Organism: Solanum pennellii
Source: SpennelliiCyc enzyme list, placed on PMN pathways by enzyme name (computationally predicted pathway/genome database)

Reactions in order:
1. GMP + H2O => guanosine + phosphate (EC 3.1.3.5)
   no enzyme is linked to this step in the database
2. H+ + H2O + guanosine => ammonium + xanthosine (EC 3.5.4.15)
   no enzyme is linked to this step in the database
3. xanthosine + H2O => D-ribofuranose + xanthine (EC 3.2.2.1)
   no enzyme is linked to this step in the database
4. xanthine + NAD+ + H2O <=> urate + NADH + H+ (EC 1.17.1.4)
   enzyme: xanthine:NAD+ oxidoreductase, encoded by Sopen12g015270, Sopen11g025660, Sopen11g025670

Genes (3): Sopen12g015270, Sopen11g025660, Sopen11g025670

Pathway name: guanosine nucleotides degradation I

Identifier: PWY-6607
Pathway class: Guanosine Nucleotide Degradation
Part of: superpathway of guanosine nucleotides degradation (plants)
Evidence in the reference record: computational

Summary (from the reference record of this pathway):
General Background The distinction between nucleoside degradation and salvage is not always straight forward. A general rule is that degradation pathways start with the nucleotide forms and convert them to simpler forms, eventually leading to complete mineralization, while salvage pathways start with either the nucleoside or the free base form, and convert those to the nucleotide forms. Nucleotide recycling is achieved by a combination of both types - a nucleotide is partially degraded via a degradation pathway, but the products are shuttled into a salvage pathway rather then towrds complete mineralization. About This Pathway In most plants, purine nucleotides are completely degraded to CO2 and ammonia via the ureides S-allantoin and allantoate. This degradation proceeds via the intermediates xanthine and urate. The initial step of GMP degradation in this pathway is the conversion of GMP to guanosine, which is degraded to xanthine via xanthosine. A different route from guanosine to xanthine is described in pathway guanosine nucleotides degradation II. Studies in tea leaves and cultured Catharanthus roseus cells showed that guanosine deaminase activity was much higher than that of guanine deaminase, indicating that degradation of GMP via the pathway depicted here is likely to be the major route in this plant. However, the guanosine deaminase enzymatic activity has not been reported from other sources. Regardless of the exact steps leading to its formation, xanthine is converted to urate by xanthine dehydrogenase [PMID 14726515], and the latter is converted to S-allantoin as described in urate degradation to allantoin.
